A KEGG organism pathway
Organism: Gluconobacter japonicus (Prokaryotes > Bacteria > Alphaproteobacteria > Gluconobacter)
Genes are placed on KEGG's reference pathway by orthology. The organism may not use every step.
Only part of this genome's gene assignments is listed here.

Reactions:
* (2S,4S)-4-Hydroxy-2,3,4,5-tetrahydrodipicolinate => 2,3,4,5-Tetrahydrodipicolinate. 2,3,4,5-Tetrahydrodipicolinate + NAD+ + H2O <=> (2S,4S)-4-Hydroxy-2,3,4,5-tetrahydrodipicolinate + NADH + H+ (R04198, EC 1.17.1.8). Catalysed by 4-hydroxy-tetrahydrodipicolinate reductase: dapB (ACQW08_13455).
* (2S,4S)-4-Hydroxy-2,3,4,5-tetrahydrodipicolinate => 2,3,4,5-Tetrahydrodipicolinate. 2,3,4,5-Tetrahydrodipicolinate + NADP+ + H2O <=> (2S,4S)-4-Hydroxy-2,3,4,5-tetrahydrodipicolinate + NADPH + H+ (R04199, EC 1.17.1.8). Catalysed by 4-hydroxy-tetrahydrodipicolinate reductase: dapB.
* LL-2,6-Diaminoheptanedioate <=> meso-2,6-Diaminoheptanedioate (R02735, EC 5.1.1.7). Catalysed by diaminopimelate epimerase: dapF (ACQW08_00850).
* 2,3,4,5-Tetrahydrodipicolinate => N-Succinyl-2-L-amino-6-oxoheptanedioate. Succinyl-CoA + 2,3,4,5-Tetrahydrodipicolinate + H2O <=> CoA + N-Succinyl-2-L-amino-6-oxoheptanedioate (R04365, EC 2.3.1.117). Catalysed by 2,3,4,5-tetrahydropyridine-2,6-dicarboxylate N-succinyltransferase: dapD (ACQW08_09150).

The pathway described above: Lysine biosynthesis - Gluconobacter japonicus
KEGG pathway gjo00300
Class: Metabolism > Amino acid metabolism
